EMBL GEMs Neptuniibacter caesariensis MED92: Transport
Organism: Neptuniibacter caesariensis MED92
46 reactions and 50 genes.
The model file names no subsystems; reactions are grouped by the subsystem or pathway that their identifiers have in BiGG, VMH, KEGG or MetaCyc, so a group may be only a fragment of its pathway.

- H+ [extracellular space] + 2-Phosphoglycolate [extracellular space] <-> 2-Phosphoglycolate [cytosol] + H+ [cytosol]. 2 Phosphoglycolate transport inout via proton symport, no gene assigned.
- 4-Hydroxy-L-threonine [extracellular space] <-> 4-Hydroxy-L-threonine [periplasm]. 4-hydroxy-L-threonine transport, encoded by WP_007020898.1.
- 5-Methylthio-D-ribose [extracellular space] + H+ [extracellular space] <-> 5-Methylthio-D-ribose [cytosol] + H+ [cytosol]. 5 Methylthio D ribose transport inout via proton symport, no gene assigned.
- ATP [cytosol] + H2O [cytosol] + L-Alanine [extracellular space] -> ADP [cytosol] + L-Alanine [cytosol] + H+ [cytosol] + Phosphate [cytosol]. L-alanine transport via ABC system, encoded by WP_007020327.1 and WP_007020328.1 and WP_007020329.1 and WP_007020330.1 and WP_040661558.1.
- L-Asparagine [extracellular space] + H+ [extracellular space] <-> L-Asparagine [cytosol] + H+ [cytosol]. L asparagine reversible transport via proton symport, no gene assigned.
- L-Aspartate [extracellular space] + H+ [extracellular space] <-> L-Aspartate [cytosol] + H+ [cytosol]. L aspartate reversible transport via proton symport, encoded by WP_007020498.1.
- Citrate [extracellular space] + H+ [extracellular space] + Nickel [extracellular space] -> Citrate [cytosol] + H+ [cytosol] + Nickel [cytosol]. Citrate transport in via Ni complex, no gene assigned.
- Co2+ [cytosol] <-> Co2+ [extracellular space]. Cobalt (Co+2) transport via diffusion (extracellular to cytoplasm), no gene assigned.
- Cys-Gly [extracellular space] + H+ [extracellular space] -> Cys-Gly [cytosol] + H+ [cytosol]. Cys Gly transport in via symport, no gene assigned.
- D-Alanine [extracellular space] + H+ [extracellular space] <-> D-Alanine [cytosol] + H+ [cytosol]. D-alanine transport via proton symport, encoded by WP_007021742.1.
- ATP [cytosol] + H2O [cytosol] + 2 Citrate [extracellular space] + Fe3+ [extracellular space] -> ADP [cytosol] + 2 Citrate [cytosol] + Fe3+ [cytosol] + H+ [cytosol] + Phosphate [cytosol]. Iron  III  dicitrate transport via ABC system, encoded by WP_083774957.1.
- Formate [extracellular space] + H+ [extracellular space] -> Formate [cytosol] + H+ [cytosol]. Formate transport in via proton symport, encoded by WP_007022026.1.
- Phosphoenolpyruvate [cytosol] + D-Fructose [extracellular space] -> D-Fructose 1-phosphate [cytosol] + Pyruvate [cytosol]. D-fructose transport via PEP:Pyr PTS, encoded by WP_007022334.1 or (WP_007021387.1 and WP_007022332.1 and WP_007022334.1).
- D-Fructose [periplasm] + H+ [periplasm] -> D-Fructose [cytosol] + H+ [cytosol]. D-fructose transport in via proton symport (periplasm), no gene assigned.
- 2 Phosphate [cytosol] + D-Glucose 1-phosphate [extracellular space] -> D-Glucose 1-phosphate [cytosol] + 2 Phosphate [extracellular space]. Glucose 1 phosphate transport via phosphate antiport, no gene assigned.
- Phosphoenolpyruvate [cytosol] + Galactitol [extracellular space] -> Galactitol 1-phosphate [cytosol] + Pyruvate [cytosol]. Galactitol transport via PEP:Pyr PTS, no gene assigned.
- D-Galacturonate [extracellular space] + H+ [extracellular space] <-> D-Galacturonate [cytosol] + H+ [cytosol]. D-galacturonate transport via proton symport, reversible, encoded by WP_007019906.1.
- D-Glucuronate [extracellular space] + H+ [extracellular space] <-> D-Glucuronate [cytosol] + H+ [cytosol]. D-glucuronate transport via proton symport, reversible, encoded by WP_007019906.1.
- ATP [cytosol] + H2O [cytosol] + L-Glutamate [extracellular space] -> ADP [cytosol] + L-Glutamate [cytosol] + H+ [cytosol] + Phosphate [cytosol]. L-glutamate transport via ABC system (EC 3.6.3.21), encoded by WP_007021796.1 and WP_007021798.1.
- L-Glutamate [extracellular space] + H+ [extracellular space] <-> L-Glutamate [cytosol] + H+ [cytosol]. L glutamate transport via proton symport  reversible, encoded by WP_007020498.1.
- L-Glutamate [extracellular space] + Sodium [extracellular space] -> L-Glutamate [cytosol] + Sodium [cytosol]. Na+/glutamate symport, encoded by WP_007020498.1.
- ATP [cytosol] + H2O [cytosol] + Glycine [periplasm] -> ADP [cytosol] + Glycine [cytosol] + H+ [cytosol] + Phosphate [cytosol]. Glycine transport via ABC system, encoded by WP_007021745.1 and WP_007021746.1 and WP_007021747.1 and WP_007022830.1.
- Glycine betaine [extracellular space] + H+ [extracellular space] <-> Glycine betaine [cytosol] + H+ [cytosol]. Glycine betaine transport via proton symport, reversible, encoded by WP_007020045.1.
- H+ [periplasm] + Hexadecanoate (n-C16:0) [periplasm] -> H+ [cytosol] + Hexadecanoate (n-C16:0) [cytosol]. Hexadecanoate transport via proton symport, encoded by WP_007019768.1.
- ATP [cytosol] + H2O [cytosol] + L-Isoleucine [extracellular space] -> ADP [cytosol] + H+ [cytosol] + L-Isoleucine [cytosol] + Phosphate [cytosol]. L-isoleucine transport via ABC system, encoded by WP_007020327.1 and WP_007020328.1 and WP_007020329.1 and WP_007020330.1 and WP_040661558.1.
- Potassium [extracellular space] -> Potassium [cytosol]. Potassium transport via uniport (facilitated diffusion), encoded by WP_007022637.1.
- ATP [cytosol] + H2O [cytosol] + L-Leucine [extracellular space] -> ADP [cytosol] + H+ [cytosol] + L-Leucine [cytosol] + Phosphate [cytosol]. L-leucine transport via ABC system, encoded by WP_007020327.1 and WP_007020328.1 and WP_007020329.1 and WP_007020330.1 and WP_040661558.1.
- L-Lysine [cytosol] + H+ [extracellular space] -> H+ [cytosol] + L-Lysine [extracellular space]. L lysine transport out via proton antiport reversible, encoded by WP_007023040.1.
- H+ [extracellular space] + D-Mannose 1-phosphate [extracellular space] <-> H+ [cytosol] + D-Mannose 1-phosphate [cytosol]. MAN1P transport inout via proton symport, no gene assigned.
- Magnesium [extracellular space] -> Magnesium [cytosol]. Magnesium transport in/out via permease (no H+), encoded by WP_007022331.1.
- 4 H+ [cytosol] + Sodium [cytosol] + Nicotinamide adenine dinucleotide - reduced [cytosol] + Ubiquinone-8 [cytosol] -> Nicotinamide adenine dinucleotide [cytosol] + Ubiquinol-8 [cytosol] + 3 H+ [periplasm] + Sodium [periplasm]. NADH: quinone oxidoreductas, NQR-type, encoded by WP_007019531.1 and WP_007019532.1 and WP_007019533.1 and WP_007019534.1 and WP_007019535.1 and WP_007019536.1.
- Sodium [cytosol] + 2 H+ [extracellular space] -> 2 H+ [cytosol] + Sodium [extracellular space]. Sodium proton antiporter (H:NA is 2), encoded by WP_007022528.1.
- H+ [periplasm] + Ammonium [periplasm] -> H+ [cytosol] + Ammonium [cytosol]. Ammonia ireversible transport (periplasm), encoded by WP_007021810.1.
- Nitrite [cytosol] + Nitrate [extracellular space] -> Nitrate [cytosol] + Nitrite [extracellular space]. Nitrate transport in via nitrite antiport, no gene assigned.
- H+ [periplasm] + Undecaprenyl diphosphate galactose-rhamnose-mannose-abequose-acetyl [cytosol] -> H+ [cytosol] + Undecaprenyl diphosphate galactose-rhamnose-mannose-abequose-acetyl [periplasm]. O-antigen unit (O5) translocase, no gene assigned.
- Undecaprenyl diphosphate galactose-rhamnose-mannose-abequose-acetyl [periplasm] -> Undecaprenyl diphosphate galactose-rhamnose-mannose-abequose-acetyl [extracellular space]. O-antigen unit (O5) translocase, no gene assigned.
- H+ [periplasm] + Octadecanoate (n-C18:0) [periplasm] -> H+ [cytosol] + Octadecanoate (n-C18:0) [cytosol]. Octadecanoate transport via proton symport, encoded by WP_007020459.1.
- H+ [periplasm] + Octadecenoate (n-C18:1) [periplasm] -> H+ [cytosol] + Octadecenoate (n-C18:1) [cytosol]. Octadecenoate transport via proton symport, encoded by WP_007020459.1.
- 3 Sodium [extracellular space] + Phosphate [extracellular space] -> 3 Sodium [cytosol] + Phosphate [cytosol]. Phosphate transport in/out via three Na+ symporter, encoded by WP_040661555.1.
- ATP [cytosol] + H2O [cytosol] + Putrescine [extracellular space] -> ADP [cytosol] + H+ [cytosol] + Phosphate [cytosol] + Putrescine [cytosol]. Putrescine transport via ABC system (EC 3.6.3.31), encoded by WP_007022543.1 and WP_007022554.1 and WP_007022555.1 and WP_007022556.1.
- Putrescine [cytosol] + Agmatine [periplasm] <-> Agmatine [cytosol] + Putrescine [periplasm]. Agmatine/putrescine antiporter (periplasm), encoded by WP_040661685.1.
- 3 H+ [cytosol] + Nicotinamide adenine dinucleotide [cytosol] + Ferredoxin (reduced form 4:2) [cytosol] -> Nicotinamide adenine dinucleotide - reduced [cytosol] + 2 H+ [extracellular space] + Ferredoxin (oxidized form 4:2) [cytosol]. Ferredoxin:NAD oxidoreductase ( 2 protons traslocation), encoded by WP_007020743.1 and WP_007020744.1 and WP_007020745.1 and WP_007020746.1 and WP_007020747.1 and WP_007020748.1.
- H+ [extracellular space] + Sulfate [extracellular space] -> H+ [cytosol] + Sulfate [cytosol]. Sulfate transport in via proton symport, encoded by WP_007019852.1 or WP_007020560.1 or WP_007021987.1.
- Sulfur [extracellular space] <-> Sulfur [cytosol]. Sulfur diffusion, spontaneous (no gene).
- H+ [extracellular space] + Uracil [extracellular space] -> H+ [cytosol] + Uracil [cytosol]. Uracil transport in via proton symport, encoded by WP_007019517.1.
- ATP [cytosol] + H2O [cytosol] + L-Valine [extracellular space] -> ADP [cytosol] + H+ [cytosol] + Phosphate [cytosol] + L-Valine [cytosol]. L-valine transport via ABC system, encoded by WP_007020327.1 and WP_007020328.1 and WP_007020329.1 and WP_007020330.1 and WP_040661558.1.

Genes: WP_007020898.1, WP_040661685.1, WP_007020327.1, WP_007020328.1, WP_007020329.1, WP_007020330.1, WP_040661558.1, WP_007020498.1, WP_007021742.1, WP_083774957.1, WP_007022026.1, WP_007022334.1, WP_007021387.1, WP_007022332.1, WP_007019906.1, WP_007021796.1, WP_007021798.1, WP_007021745.1, WP_007021746.1, WP_007021747.1, WP_007022830.1, WP_007020045.1, WP_007019768.1, WP_007022637.1, WP_007023040.1, WP_007022331.1, WP_007019531.1, WP_007019532.1, WP_007019533.1, WP_007019534.1, WP_007019535.1, WP_007019536.1, WP_007022528.1, WP_007021810.1, WP_007020459.1, WP_040661555.1, WP_007022543.1, WP_007022554.1, WP_007022555.1, WP_007022556.1, WP_007020743.1, WP_007020744.1, WP_007020745.1, WP_007020746.1, WP_007020747.1, WP_007020748.1, WP_007019852.1, WP_007020560.1, WP_007021987.1, WP_007019517.1